L-methionine biosynthesis via de novo pathway in Halomonas icarae

Class: Amino-acid biosynthesis. Proteins placed by automatic annotation (unreviewed entries).

Sub-pathway: L-homoserine from L-aspartate
Step 1 of 3: aspartate kinase (EC 2.7.2.4). Genes: GRB80_13125 (A0A7X4W0Y1)
  L-aspartate + ATP = 4-phospho-L-aspartate + ADP [RHEA:23776]
Step 2 of 3: aspartate-semialdehyde dehydrogenase (EC 1.2.1.11). Genes: asd (GRB80_02050, A0A7X4VY82)
  L-aspartate 4-semialdehyde + phosphate + NADP(+) = 4-phospho-L-aspartate + NADPH + H(+) [RHEA:24284]
Step 3 of 3: homoserine dehydrogenase (EC 1.1.1.3). Genes: GRB80_13675 (A0A7X5ALW8)
  L-homoserine + NAD(+) = L-aspartate 4-semialdehyde + NADH + H(+) [RHEA:15757]

Sub-pathway: O-succinyl-L-homoserine from L-homoserine
Step 1 of 1: homoserine O-succinyltransferase (EC 2.3.1.46). Genes: metXS (GRB80_15050, A0A7X4W1G0)
  L-homoserine + succinyl-CoA = O-succinyl-L-homoserine + CoA [RHEA:22008]

Sub-pathway: L-homocysteine from O-succinyl-L-homoserine
Step 1 of 1. Genes: metZ (GRB80_02105, A0A7X4VWK2)
  O-succinyl-L-homoserine + hydrogen sulfide = L-homocysteine + succinate [RHEA:27826]

Sub-pathway: L-methionine from L-homocysteine (MetH route)
Step 1 of 1: methionine synthase (EC 2.1.1.13). Genes: metH (GRB80_05040, A0A7X4VXT9)
  (6S)-5-methyl-5,6,7,8-tetrahydrofolate + L-homocysteine = (6S)-5,6,7,8-tetrahydrofolate + L-methionine [RHEA:11172]
